# epha7
Organism: Xenopus tropicalis

Receptors in cell-cell communication lists:
1. efna1: listed by ConnectomeDB2025; inferred from the human pair; PMID 22568954
2. efna2: listed by ConnectomeDB2025; inferred from the human pair; PMID 22568954
3. efna3: listed by ConnectomeDB2025; inferred from the human pair; PMID 22568954
4. efna4: listed by ConnectomeDB2025; inferred from the human pair; PMID 22568954
5. efna5: listed by ConnectomeDB2025; inferred from the human pair; PMID 22568954, 22976838